MapMan bin: RNA biosynthesis > RNA polymerase II-dependent transcription > transcription elongation > SPT4-SPT5 transcription elongation complex
Species: Panicum hallii
Database: MapMan bin assignment (PLAZA 5.0)
Identifier: 15.3.5.3
Parent bin: RNA biosynthesis > RNA polymerase II-dependent transcription > transcription elongation
Child terms with annotated genes: RNA biosynthesis > RNA polymerase II-dependent transcription > transcription elongation > SPT4-SPT5 transcription elongation complex > component SPT4 (1); RNA biosynthesis > RNA polymerase II-dependent transcription > transcription elongation > SPT4-SPT5 transcription elongation complex > component SPT5 (2)

RNA biosynthesis > RNA polymerase II-dependent transcription > transcription elongation > SPT4-SPT5 transcription elongation complex > component SPT4 (1):
- Pahal.2G452400

RNA biosynthesis > RNA polymerase II-dependent transcription > transcription elongation > SPT4-SPT5 transcription elongation complex > component SPT5 (2):
Pahal.4G286300, Pahal.1G415200
